Reactions with no subsystem in Brachyspira aalborgi PC2022III
Subsystem of AGORA2 Brachyspira aalborgi PC2022III, a genome-scale metabolic model of Brachyspira aalborgi PC2022III, version 2.01. It holds 6 reactions and 2 genes.

- ADP [cytosol] + 4 H+ [periplasm] + phosphate [cytosol] => ATP [cytosol] + H2O [cytosol] + 3 H+ [cytosol]. ATP synthase (four protons for one ATP), periplasmatic, no gene assigned.
- 2 H+ [cytosol] + 0.5 O2 [cytosol] + Ubiquinol-8 [cytosol] => H2O [cytosol] + 2 H+ [periplasm] + Ubiquinone-8 [cytosol]. cytochrome oxidase bd (ubiquinol-8: 2 protons), periplasmatic, no gene assigned.
- H+ + Menaquinone 8 + NADH => Menaquinol 8 + NAD+ in the cytosol. NADH dehydrogenase (menaquinone-8 & 0 protons) (EC 1.6.5.3), encoded by Brachyspira_aalborgi_PC2022III__.RAST.CDS.1639 or Brachyspira_aalborgi_PC2022III__.RAST.CDS.1879.
- H+ + NADH + Ubiquinone-8 => NAD+ + Ubiquinol-8 in the cytosol. NADH dehydrogenase (ubiquinone-8 ) (EC 1.6.5.3), encoded by Brachyspira_aalborgi_PC2022III__.RAST.CDS.1879 or Brachyspira_aalborgi_PC2022III__.RAST.CDS.1639.
- 2-Demethylmenaquinone 8 + H+ + NADH => 2-Demethylmenaquinol 8 + NAD+ in the cytosol. NADH dehydrogenase (demethylmenaquinone-8 & 0 protons) (EC 1.6.5.3), encoded by Brachyspira_aalborgi_PC2022III__.RAST.CDS.1879 or Brachyspira_aalborgi_PC2022III__.RAST.CDS.1639.
- 0.0030965 10-Formyltetrahydrofolate + 0.0030965 2-Demethylmenaquinone 8 + 0.0030965 5-Methyltetrahydrofolate + 0.0030965 acyl carrier protein + 0.025011 Peptidoglycan polymer (n subunits) + 0.0030965 Adenosylcobalamin + 0.42793 L-alanine + 0.0030965 S-Adenosyl-L-methionine + 0.2467 L-arginine + 0.20083 L-asparagine + 0.20083 L-aspartate + 40.1102 ATP + 0.0030965 calcium(2+) + 0.0030965 Chloride + 0.010648 cardiolipin (tetraoctadecanoyl, n-C18:0) + 0.010648 cardiolipin (14-methyl-hexadecanoyl, anteiso-C17) + 0.010648 cardiolipin (15-methyl-hexadecanoyl, iso-C17) + 0.0030965 CoA + 0.0030965 Co2+ + 0.025011 core oligosaccharide lipid A + 0.084104 CTP + 0.0030965 Cu2+ + 0.076147 L-cysteine + 0.023003 dATP + 0.0090454 dCTP + 0.0090454 dGTP + DNA replication + 0.02504 dTDP-L-rhamnose + 0.023003 dTTP + 0.0030965 FAD + 0.0030965 Fe2+ + 0.0030965 Fe3+ + 0.21909 L-glutamine + 0.21909 L-glutamate + 0.50987 Glycine + 0.0030965 Reduced glutathione + 0.13541 GTP + 35.5403 H2O + 0.079264 L-histidine + 0.2418 L-isoleucine + 0.0030965 potassium + 0.02504 KDO(2)-lipid IV(A) with laurate + 0.37539 L-leucine + 0.28544 L-lysine + 0.1278 L-methionine + 0.0030965 magnesium + 0.0030965 Mn2+ + 0.0030965 Menaquinone 8 + 0.0030965 NAD+ + 0.0030965 NADP+ + 0.010648 phosphatidylethanolamine (dioctadecanoyl, n-C18:0) + 0.010648 Phosphatidylethanolamine (14-methyl-hexadecanoyl, anteiso-C17) + 0.010648 Phosphatidylethanolamine (15-methyl-hexadecanoyl, iso-C17) + 0.010648 Phosphatidylglycerol (dioctadecanoyl, n-C18:0) + 0.010648 Phosphatidylglycerol (14-methyl-hexadecanoyl, anteiso-C17) + 0.010648 Phosphatidylglycerol (15-methyl-hexadecanoyl, iso-C17) + 0.15452 L-phenylalanine + 0.0030965 Protoheme + 0.18435 L-proline + Protein biosynthesis + 0.0030965 Putrescine + 0.0030965 Pyridoxal 5-phosphate + 0.0030965 Ubiquinone-8 + 0.0030965 Riboflavin + RNA transcription + 0.17946 L-serine + 0.0030965 Siroheme + 0.0030965 sulfate + 0.0030965 Spermidine + 0.0030965 5,6,7,8-Tetrahydrofolate + 0.0030965 Thiamine diphosphate + 0.21107 L-threonine + 0.047202 L-tryptophan + 0.12068 L-tyrosine + 0.025011 Undecaprenyl diphosphate + 0.090832 UTP + 0.35223 L-valine + 0.0030965 Zinc => 0.025011 Peptidoglycan polymer (n-1 subunits) + 40 ADP + 0.0030965 apoprotein + Produced biomass + 0.0030965 Cobinamide + 0.0030965 5,6-Dimethylbenzimidazole + 40 H+ + 39.9969 phosphate + 0.48462 Diphosphate in the cytosol. bio1, no gene assigned.